IMP biosynthesis via de novo pathway in Agrilus planipennis

Class: Purine metabolism. Proteins placed by automatic annotation (unreviewed entries).

Sub-pathway: 5-amino-1-(5-phospho-D-ribosyl)imidazole from N(2)-formyl-N(1)-(5-phospho-D-ribosyl)glycinamide
Step 1 of 2: phosphoribosylformylglycinamidine synthase (EC 6.3.5.3). Genes: LOC108741346 (A0A1W4X6B4)
  N(2)-formyl-N(1)-(5-phospho-beta-D-ribosyl)glycinamide + L-glutamine + ATP + H2O = 2-formamido-N(1)-(5-O-phospho-beta-D-ribosyl)acetamidine + L-glutamate + ADP + phosphate + H(+) [RHEA:17129]
Step 2 of 2: phosphoribosylformylglycinamidine cyclo-ligase (EC 6.3.3.1); phosphoribosylamine--glycine ligase (EC 6.3.4.13); phosphoribosylglycinamide formyltransferase 1 (EC 2.1.2.2). Genes: LOC108736128 (A0A1W4WUX1)
  2-formamido-N(1)-(5-O-phospho-beta-D-ribosyl)acetamidine + ATP = 5-amino-1-(5-phospho-beta-D-ribosyl)imidazole + ADP + phosphate + H(+) [RHEA:23032]
  5-phospho-beta-D-ribosylamine + glycine + ATP = N(1)-(5-phospho-beta-D-ribosyl)glycinamide + ADP + phosphate + H(+) [RHEA:17453]
  N(1)-(5-phospho-beta-D-ribosyl)glycinamide + (6R)-10-formyltetrahydrofolate = N(2)-formyl-N(1)-(5-phospho-beta-D-ribosyl)glycinamide + (6S)-5,6,7,8-tetrahydrofolate + H(+) [RHEA:15053]

Sub-pathway: 5-amino-1-(5-phospho-D-ribosyl)imidazole-4-carboxamide from 5-amino-1-(5-phospho-D-ribosyl)imidazole-4-carboxylate
Step 2 of 2: adenylosuccinate lyase (EC 4.3.2.2). Genes: LOC108737825 (A0A1W4X215)
  (2S)-2-[5-amino-1-(5-phospho-beta-D-ribosyl)imidazole-4-carboxamido]succinate = 5-amino-1-(5-phospho-beta-D-ribosyl)imidazole-4-carboxamide + fumarate [RHEA:23920]
  N(6)-(1,2-dicarboxyethyl)-AMP = fumarate + AMP [RHEA:16853]

Sub-pathway: IMP from 5-formamido-1-(5-phospho-D-ribosyl)imidazole-4-carboxamide
Step 1 of 1: IMP cyclohydrolase (EC 3.5.4.10); phosphoribosylaminoimidazolecarboxamide formyltransferase (EC 2.1.2.3). Genes: LOC108739240 (A0A1W4X894)
  IMP + H2O = 5-formamido-1-(5-phospho-D-ribosyl)imidazole-4-carboxamide [RHEA:18445]
  (6R)-10-formyltetrahydrofolate + 5-amino-1-(5-phospho-beta-D-ribosyl)imidazole-4-carboxamide = 5-formamido-1-(5-phospho-D-ribosyl)imidazole-4-carboxamide + (6S)-5,6,7,8-tetrahydrofolate [RHEA:22192]
  10-formyldihydrofolate + 5-amino-1-(5-phospho-beta-D-ribosyl)imidazole-4-carboxamide = 5-formamido-1-(5-phospho-D-ribosyl)imidazole-4-carboxamide + 7,8-dihydrofolate [RHEA:59144]

Sub-pathway: N(1)-(5-phospho-D-ribosyl)glycinamide from 5-phospho-alpha-D-ribose 1-diphosphate
Step 1 of 2: amidophosphoribosyltransferase (EC 2.4.2.14). Genes: LOC108744889 (A0A1W4XU88), LOC108738576 (A0A7F5RDD4)
  5-phospho-beta-D-ribosylamine + L-glutamate + diphosphate = 5-phospho-alpha-D-ribose 1-diphosphate + L-glutamine + H2O [RHEA:14905]

Not placed at a step:
Other members. Genes: LOC108738575 (A0A1W4WUJ5), LOC108736128 (A0A7F5RKJ6)
